Target: Ush1c
Organism: Rattus norvegicus (translated from human by orthology)
Evidence: text mining, prediction, high-throughput screens or automatic expansion of pathway diagrams; not curated as such by hand
Identifier: A0A8I5ZR66

Text-mined or predicted regulation:
Transcription factors without a cited paper, each regulates transcription of Ush1c: A0A8I5ZMQ8, A6IHU9, Egr1, Foxa1, Tfap2c [PAZAR, DoRothEA confidence D]; Hnf4a [ARACNe-GTEx, PAZAR, DoRothEA confidence D]